Pentose phosphate pathway in Bifiguratus adelaidae

Class: Carbohydrate degradation. Proteins placed by automatic annotation (unreviewed entries).

Sub-pathway: D-ribose 5-phosphate from D-ribulose 5-phosphate (non-oxidative stage)
Step 1 of 1: ribose-5-phosphate isomerase (EC 5.3.1.6). Genes: BZG36_05130 (A0A261XUC5)
  aldehydo-D-ribose 5-phosphate = D-ribulose 5-phosphate [RHEA:14657]

Sub-pathway: D-glyceraldehyde 3-phosphate and beta-D-fructose 6-phosphate from D-ribose 5-phosphate and D-xylulose 5-phosphate (non-oxidative stage)
Step 2 of 3: transaldolase (EC 2.2.1.2). Genes: BZG36_00129 (A0A261Y861)
  D-sedoheptulose 7-phosphate + D-glyceraldehyde 3-phosphate = D-erythrose 4-phosphate + beta-D-fructose 6-phosphate [RHEA:17053]

Sub-pathway: D-ribulose 5-phosphate from D-glucose 6-phosphate (oxidative stage)
Step 1 of 3: glucose-6-phosphate dehydrogenase (NADP(+)) (EC 1.1.1.49); glucose-6-phosphate dehydrogenase [NAD(P)(+)] (EC 1.1.1.363). Genes: BZG36_03105 (A0A261XZ17), BZG36_00588 (A0A261Y7B3)
  D-glucose 6-phosphate + NADP(+) = 6-phospho-D-glucono-1,5-lactone + NADPH + H(+) [RHEA:15841]
Step 3 of 3: phosphogluconate dehydrogenase (NADP(+)-dependent, decarboxylating) (EC 1.1.1.44). Genes: BZG36_01445 (A0A261Y531)
  6-phospho-D-gluconate + NADP(+) = D-ribulose 5-phosphate + CO2 + NADPH [RHEA:10116]

Sub-pathway: D-xylulose 5-phosphate from D-ribulose 5-phosphate (non-oxidative stage)
Step 1 of 1: ribulose-phosphate 3-epimerase (EC 5.1.3.1). Genes: BZG36_04923 (A0A261XX21)
  D-ribulose 5-phosphate = D-xylulose 5-phosphate [RHEA:13677]

Not placed at a step:
Member: aspartate--tRNA ligase (EC 6.1.1.12). Genes: BZG36_05103 (A0A261XWV8)
  tRNA(Asp) + L-aspartate + ATP = L-aspartyl-tRNA(Asp) + AMP + diphosphate [RHEA:19649]
Other members. Genes: BZG36_05753 (A0A261XSQ3)
